Oxidoreductases: acting on a peroxide as acceptor (EC 1.11) in the metabolic network seed_Seed269799_3 of Geobacter metallireducens (strain ATCC 53774 / DSM 7210 / GS-15)

- hydrogen peroxide reductase (thioredoxin) (rxn09296): H2O2 + Thioredoxin => trdox + 2 H2O [cytoplasm]. Genes: peg.1224 or peg.2464. EC 1.11.1.-
